IMP biosynthesis via de novo pathway in Hydra vulgaris

Class: Purine metabolism. Proteins placed by automatic annotation (unreviewed entries).

Sub-pathway: 5-amino-1-(5-phospho-D-ribosyl)imidazole from N(2)-formyl-N(1)-(5-phospho-D-ribosyl)glycinamide
Step 2 of 2: phosphoribosylformylglycinamidine cyclo-ligase (EC 6.3.3.1); phosphoribosylamine--glycine ligase (EC 6.3.4.13); phosphoribosylglycinamide formyltransferase 1 (EC 2.1.2.2). Genes: GART (T2MH31)
  2-formamido-N(1)-(5-O-phospho-beta-D-ribosyl)acetamidine + ATP = 5-amino-1-(5-phospho-beta-D-ribosyl)imidazole + ADP + phosphate + H(+) [RHEA:23032]
  5-phospho-beta-D-ribosylamine + glycine + ATP = N(1)-(5-phospho-beta-D-ribosyl)glycinamide + ADP + phosphate + H(+) [RHEA:17453]
  N(1)-(5-phospho-beta-D-ribosyl)glycinamide + (6R)-10-formyltetrahydrofolate = N(2)-formyl-N(1)-(5-phospho-beta-D-ribosyl)glycinamide + (6S)-5,6,7,8-tetrahydrofolate + H(+) [RHEA:15053]

Sub-pathway: 5-amino-1-(5-phospho-D-ribosyl)imidazole-4-carboxamide from 5-amino-1-(5-phospho-D-ribosyl)imidazole-4-carboxylate
Step 2 of 2: adenylosuccinate lyase (EC 4.3.2.2). Genes: ADSL (T2MGT4)
  (2S)-2-[5-amino-1-(5-phospho-beta-D-ribosyl)imidazole-4-carboxamido]succinate = 5-amino-1-(5-phospho-beta-D-ribosyl)imidazole-4-carboxamide + fumarate [RHEA:23920]
  N(6)-(1,2-dicarboxyethyl)-AMP = fumarate + AMP [RHEA:16853]

Sub-pathway: IMP from 5-formamido-1-(5-phospho-D-ribosyl)imidazole-4-carboxamide
Step 1 of 1: IMP cyclohydrolase (EC 3.5.4.10); phosphoribosylaminoimidazolecarboxamide formyltransferase (EC 2.1.2.3). Genes: ATIC (T2MGP9)
  IMP + H2O = 5-formamido-1-(5-phospho-D-ribosyl)imidazole-4-carboxamide [RHEA:18445]
  (6R)-10-formyltetrahydrofolate + 5-amino-1-(5-phospho-beta-D-ribosyl)imidazole-4-carboxamide = 5-formamido-1-(5-phospho-D-ribosyl)imidazole-4-carboxamide + (6S)-5,6,7,8-tetrahydrofolate [RHEA:22192]
  10-formyldihydrofolate + 5-amino-1-(5-phospho-beta-D-ribosyl)imidazole-4-carboxamide = 5-formamido-1-(5-phospho-D-ribosyl)imidazole-4-carboxamide + 7,8-dihydrofolate [RHEA:59144]

Sub-pathway: N(1)-(5-phospho-D-ribosyl)glycinamide from 5-phospho-alpha-D-ribose 1-diphosphate
Step 1 of 2: amidophosphoribosyltransferase (EC 2.4.2.14). Genes: PPAT (T2MEF1)
  5-phospho-beta-D-ribosylamine + L-glutamate + diphosphate = 5-phospho-alpha-D-ribose 1-diphosphate + L-glutamine + H2O [RHEA:14905]

Not placed at a step:
Other members. Genes: PAICS (T2MH36), PFAS (T2MIK7)
